Glycine biosynthesis in Ardenticatena maritima

Class: Amino-acid biosynthesis. Proteins placed by automatic annotation (unreviewed entries).

Sub-pathway: glycine from L-serine
Step 1 of 1: glycine hydroxymethyltransferase (EC 2.1.2.1). Genes: glyA (ARMA_2289, A0A0M8KAW2)
  (6R)-5,10-methylene-5,6,7,8-tetrahydrofolate + glycine + H2O = (6S)-5,6,7,8-tetrahydrofolate + L-serine [RHEA:15481]
